A KEGG organism pathway
Organism: Croceiramulus getboli (Prokaryotes > Bacteria > Bacteroidota > Croceiramulus)
Projected from a reference pathway through KEGG orthologs, so not all of it need apply to this organism.
Only part of this genome's gene assignments is listed here.

Reactions
* Acetyl-[acyl-carrier protein] + Malonyl-[acyl-carrier protein] => Acetoacetyl-[acp]. Acetyl-[acyl-carrier protein] + Malonyl-[acyl-carrier protein] <=> Acetoacetyl-[acp] + CO2 + Acyl-carrier protein (R04355, EC 2.3.1.179). Catalysed by 3-oxoacyl-[acyl-carrier-protein] synthase II: fabF (P8624_05050).
* Butyryl-[acp] + Malonyl-[acyl-carrier protein] => 3-Oxohexanoyl-[acp]. Butyryl-[acp] + Malonyl-[acyl-carrier protein] <=> 3-Oxohexanoyl-[acp] + CO2 + Acyl-carrier protein (R04952, EC 2.3.1.179). Catalysed by 3-oxoacyl-[acyl-carrier-protein] synthase II: fabF.
* Hexanoyl-[acp] + Malonyl-[acyl-carrier protein] => 3-Oxooctanoyl-[acp]. Hexanoyl-[acp] + Malonyl-[acyl-carrier protein] <=> 3-Oxooctanoyl-[acp] + CO2 + Acyl-carrier protein (R04957, EC 2.3.1.179). Catalysed by 3-oxoacyl-[acyl-carrier-protein] synthase II: fabF.
* Octanoyl-[acp] + Malonyl-[acyl-carrier protein] => 3-Oxodecanoyl-[acp]. Octanoyl-[acp] + Malonyl-[acyl-carrier protein] <=> 3-Oxodecanoyl-[acp] + CO2 + Acyl-carrier protein (R04960, EC 2.3.1.179). Catalysed by 3-oxoacyl-[acyl-carrier-protein] synthase II: fabF.
* Decanoyl-[acp] + Malonyl-[acyl-carrier protein] => 3-Oxododecanoyl-[acp]. Decanoyl-[acp] + Malonyl-[acyl-carrier protein] <=> 3-Oxododecanoyl-[acp] + CO2 + Acyl-carrier protein (R04963, EC 2.3.1.179). Catalysed by 3-oxoacyl-[acyl-carrier-protein] synthase II: fabF.
* Dodecanoyl-[acyl-carrier protein] + Malonyl-[acyl-carrier protein] => 3-Oxotetradecanoyl-[acp]. Dodecanoyl-[acyl-carrier protein] + Malonyl-[acyl-carrier protein] <=> 3-Oxotetradecanoyl-[acp] + CO2 + Acyl-carrier protein (R04726, EC 2.3.1.179). Catalysed by 3-oxoacyl-[acyl-carrier-protein] synthase II: fabF.
* Tetradecanoyl-[acp] + Malonyl-[acyl-carrier protein] => 3-Oxohexadecanoyl-[acp]. Tetradecanoyl-[acp] + Malonyl-[acyl-carrier protein] <=> 3-Oxohexadecanoyl-[acp] + CO2 + Acyl-carrier protein (R04968, EC 2.3.1.179). Catalysed by 3-oxoacyl-[acyl-carrier-protein] synthase II: fabF.
* Acetyl-CoA <=> Malonyl-CoA. ATP + Acetyl-CoA + HCO3- <=> ADP + Orthophosphate + Malonyl-CoA (R00742, EC 6.4.1.2). Catalysed by acetyl-CoA carboxylase, biotin carboxylase subunit: accC (P8624_04845).
* Acyl-[acyl-carrier protein] + Malonyl-[acyl-carrier protein] => 3-Oxoacyl-[acyl-carrier protein]. Acyl-[acyl-carrier protein] + Malonyl-[acyl-carrier protein] <=> 3-Oxoacyl-[acyl-carrier protein] + CO2 + Acyl-carrier protein (R02768, EC 2.3.1.179). Catalysed by 3-oxoacyl-[acyl-carrier-protein] synthase II: fabF.
* Hexadecanoyl-[acp] + Malonyl-[acyl-carrier protein] => 3-Oxostearoyl-[acp]. Hexadecanoyl-[acp] + Malonyl-[acyl-carrier protein] <=> 3-Oxostearoyl-[acp] + Acyl-carrier protein + CO2 (R07762, EC 2.3.1.179). Catalysed by 3-oxoacyl-[acyl-carrier-protein] synthase II: fabF.

Name of this pathway: Fatty acid biosynthesis - Croceiramulus getboli
KEGG pathway cget00061
Class: Metabolism > Lipid metabolism
